Organism: Zea mays CML247
Source: MaizeGDB_E2P2_CML247 E2P2 pathway table (computationally predicted pathway/genome database)
The source copy stores no step order; order and directions below are inferred from shared metabolites.

Reaction steps:
1. L-homocysteine + L-serine <=> H2O + L-cystathionine (EC 4.2.1.22)
   enzyme: cystathionine beta-synthase, encoded by Zm00023ab009960
2. 2-iminobutanoate + H2O => 2-oxobutanoate + ammonium (EC 3.5.99.10; spontaneous)
   enzyme: 2-iminobutanoate/2-iminopropanoate deaminase, encoded by Zm00023ab332220

Genes (2): Zm00023ab009960, Zm00023ab332220

The pathway described above is: L-cysteine biosynthesis III (from L-homocysteine)

Identifier: HOMOCYSDEGR-PWY
Synonyms: L-homocysteine degradation
Pathway class: L-cysteine Biosynthesis; L-homocysteine Degradation
Linked pathways: L-serine -> L-serine biosynthesis I
Evidence in the reference record: computational
